Pathway: Motor proteins - Alternaria alternata
KEGG pathway aalt04814
Organism: Alternaria alternata (Eukaryotes > Fungi > Ascomycetes > Dothideomycetes)
Genes are placed on KEGG's reference pathway by orthology. The organism may not use every step.
Class: Cellular Processes > Cell motility

## Genes
  CC77DRAFT_1020822: hypothetical protein [K10413]
  CC77DRAFT_1054421: WD40 repeat-like protein [K10415]
  CC77DRAFT_1023637: dynein [K10416]
  CC77DRAFT_1043671: dynein light chain type 1 [K10418]
  CC77DRAFT_311254: hypothetical protein [K10419]
  CC77DRAFT_1016385: hypothetical protein [K04648]
  CC77DRAFT_1017808: hypothetical protein [K10426]
  CC77DRAFT_1011239: dynactin subunit 5 [K10427]
  CC77DRAFT_1062862: trimeric LpxA-like protein [K10428]
  CC77DRAFT_1056885: Actin/actin-like protein [K16575]
  CC77DRAFT_972732: F-actin-capping protein subunit alpha [K10364]
  CC77DRAFT_1030404: F-actin capping protein, beta subunit [K10365]
  CC77DRAFT_1023042: tubulin-domain-containing protein [K07374]
  CC77DRAFT_838962: tubulin-domain-containing protein [K07374]
  CC77DRAFT_789789: tubulin-domain-containing protein [K07375]
  CC77DRAFT_1063986: tubulin-domain-containing protein [K10389]
  CC77DRAFT_1060317: kinesin-domain-containing protein [K10392]
  CC77DRAFT_951807: kinesin family protein-like protein [K10398]
  CC77DRAFT_949948: kinesin-domain-containing protein [K11498]
  CC77DRAFT_969600: kinesin [K10401]
  CC77DRAFT_1015597: kinesin-domain-containing protein [K10405; EC 5.6.1.4]
  CC77DRAFT_1039824: hypothetical protein [K10356]
  CC77DRAFT_140326: myosin-2 [K10357]
  CC77DRAFT_1021406: Actin, gamma [K10355]
  CC77DRAFT_962058: tropomyosin [K17945]
